A KEGG organism pathway
Organism: Phaethon lepturus (White-tailed tropicbird) (Eukaryotes > Animals > Birds > other Neoaves)
Projected from a reference pathway through KEGG orthologs, so not all of it need apply to this organism.

[Interactions and regulation (reference wiring, genes placed by orthology)]
1-Acyl-sn-glycerol 3-phosphate activates LPAR1 group (LPAR1, LPAR2, LPAR4, LPAR5).
LPAR1 group activates GNA12/GNA13.
GNA12/GNA13 activates ARHGEF12.
ARHGEF12 activates RHOA.
RHOA activates ROCK1 and DIAPH2.
RHOA inhibits RAC3/104624139 [RAC1]/104615543 [RAC2].
RAC3/104624139 [RAC1]/104615543 [RAC2] activates IQGAP2 and PAK2 group (PAK2, PAK5, PAK6, 104619371 [PAK1], 104619758 [PAK3]).
RAC3/104624139 [RAC1]/104615543 [RAC2] inhibits the complex of ABI2 + NCKAP1 + CYFIP1/104618679 [CYFIP].
PAK2 group phosphorylates ARHGEF6/ARHGEF7 and LIMK2.
PAK2 group inhibits MYLK4/MYLK3/104621269 [MYLK] by phosphorylation.
ARHGEF6/ARHGEF7 inhibits ARHGEF12.
ARHGEF6/ARHGEF7 activates RAC3/104624139 [RAC1]/104615543 [RAC2].
MYLK4/MYLK3/104621269 [MYLK] phosphorylates MYL9 group (MYL9, 104626221 [MYL2], 104617679 [MYL7], 104625407 [MYL10], 104616059 [MYL12], 104622652 [MYL12]).
LIMK2 inhibits CFL2 by phosphorylation.
The complex of ABI2 + NCKAP1 + CYFIP1/104618679 [CYFIP] inhibits WASF1.
WASF1 activates ACTR2 group (ACTR2, ACTR3, ARPC2, ARPC3, ARPC4, ARPC5L, ARPC5, 104623731 [ACTR3], 104627965 [ARPC1A_B]).
ROCK1 activates MYL9 group.
ROCK1 phosphorylates SLC9A1, PIP5K1B group (PIP5K1B, PIP5K1C, PIP5K1A, PIP4K2B, PIKFYVE, 104619090 [PIP4K2]) and LIMK2.
ROCK1 inhibits PPP1CB group (PPP1CB, PPP1R12A, 104627645 [PPP1C], 104615600 [PPP1C], 104620281 [PPP1R12B]) by phosphorylation.
PIP5K1B group is linked to VCL and 104619303 [ACTN1_4] via 1-Phosphatidyl-D-myo-inositol 4,5-bisphosphate/1-Phosphatidyl-1D-myo-inositol 3,4-bisphosphate.
SLC9A1 activates EZR/RDX/MSN.
PPP1CB group inhibits MYL9 group by dephosphorylation.
DIAPH2 activates PFN2/PFN3/PFN4.
CXCL12 activates CXCR4.
CXCR4 activates GNA12/GNA13.
F2 activates F2R.
F2R activates GNA12/GNA13.
INS activates EGFR group (EGFR, FGFR3, FGFR4, PDGFRA, PDGFRB, 104621943 [FGFR2]).
EGFR group activates SOS2/SOS1.
SOS2/SOS1 activates HRAS group (HRAS, NRAS, RRAS2, MRAS, 104615251 [KRAS]).
HRAS group activates BRAF/RAF1/MOS, PIK3CB group (PIK3CB, PIK3CA, PIK3CD, PIK3R2, PIK3R3) and ARHGEF6.
BRAF/RAF1/MOS phosphorylates MAP2K2/104615077 [MAP2K1].
MAP2K2/104615077 [MAP2K1] phosphorylates MAPK1.
MAPK1 inhibits ROCK1 by phosphorylation.
ARHGEF6 activates RAC3/104624139 [RAC1]/104615543 [RAC2].
FGF7 group (FGF7, FGF3, FGF6, FGF23, PDGFA, PDGFB, PDGFC, 104625159 [FGF], 104618096 [FGF], 104627867 [FGF], 104622149 [FGF]) activates EGFR group.
FN1 activates ITGA1 group (ITGA1, ITGA2, ITGA4, ITGA6, ITGA8, ITGAV, ITGB1, ITGB2, ITGB3, ITGB4, ITGB6, ITGB8).
ITGA1 group activates SRC and the complex of CRKL + BCAR1.
SRC phosphorylates ARHGAP35.
ARHGAP35 inhibits RHOA.
The complex of CRKL + BCAR1 activates 104625661 [DOCK1].
104625661 [DOCK1] activates RAC3/104624139 [RAC1]/104615543 [RAC2].
Acetylcholine activates BDKRB1 group (BDKRB1, BDKRB2, CHRM2, CHRM3, CHRM4, CHRM5).
BDKRB1 group activates GNG12.
GNG12 activates PAK2 group.
KNG1 activates BDKRB1 group.
C5 group (C5, C6, C8A, C8B, C9, 104618419 [C7]) activates AKT2/AKT1/AKT3.
AKT2/AKT1/AKT3 activates RGCC by phosphorylation.
RGCC activates RHOA.
VAV1/TIAM1/104624052 [VAV] is linked to PIK3CB group via Phosphatidylinositol-3,4,5-trisphosphate.
VAV1/TIAM1/104624052 [VAV] activates RAC3/104624139 [RAC1]/104615543 [RAC2].
CDC42 activates PAK2 group, IQGAP2 and WASL.
WASL activates ACTR2 group.
APC/104616489 [APC] activates 104620043 [ARHGEF4_29].
104620043 [ARHGEF4_29] activates RAC3/104624139 [RAC1]/104615543 [RAC2].
ACTG1/104624976 [ACTB_G1]/104628652 [ACTB_G1] binds ACTR2 group.
WASF2 activates ACTR2 group.
ACTG1/104624976 [ACTB_G1]/104628652 [ACTB_G1] binds CFL2, PFN2/PFN3/PFN4 and TMSB4X.
SSH2/SSH1 dephosphorylates CFL2.
MYH10/MYH9/MYH11 binds ACTG1/104624976 [ACTB_G1]/104628652 [ACTB_G1] and MYL9 group.
VCL is linked to PIP5K1B group via 1-Phosphatidyl-D-myo-inositol 4,5-bisphosphate/1-Phosphatidyl-1D-myo-inositol 3,4-bisphosphate.
PIP5K1B group inhibits GSN/SCIN.

[Genes]
LPAR1 (104616600): lysophosphatidic acid receptor 1 [K04289]
LPAR2 (104623098): lysophosphatidic acid receptor 2 [K04291]
LPAR4 (104622696): lysophosphatidic acid receptor 4 [K04275]
LPAR5 (104621645): lysophosphatidic acid receptor 5 [K08390]
CXCL12 (104616109): stromal cell-derived factor 1 [K10031]
CXCR4 (104627741): C-X-C chemokine receptor type 4 [K04189]
F2 (104624282): prothrombin [K01313; EC 3.4.21.5]
F2R (104622685): proteinase-activated receptor 1 [K03914]
INS (104617306): insulin [K04526]
104625159: fibroblast growth factor 10-like [K04358]
FGF7 (104620578): fibroblast growth factor 7 [K04358]
104618096: fibroblast growth factor 20 [K04358]
FGF3 (104621500): fibroblast growth factor 3 [K04358]
FGF6 (104618247): fibroblast growth factor 6 [K04358]
104627867: fibroblast growth factor 10-like [K04358]
104622149: fibroblast growth factor 9 [K04358]
FGF23 (104618248): fibroblast growth factor 23 [K22428]
PDGFA (104615870): platelet-derived growth factor subunit A [K04359]
PDGFB (104615577): platelet-derived growth factor subunit B [K17386]
PDGFC (104615766): platelet-derived growth factor C [K05450]
EGFR (104616401): epidermal growth factor receptor [K04361; EC 2.7.10.1]
104621943: LOW QUALITY PROTEIN: fibroblast growth factor receptor 2-like [K05093; EC 2.7.10.1]
FGFR3 (104617923): fibroblast growth factor receptor 3 [K05094; EC 2.7.10.1]
FGFR4 (104625846): fibroblast growth factor receptor 4 [K05095; EC 2.7.10.1]
PDGFRA (104623117): platelet-derived growth factor receptor alpha [K04363; EC 2.7.10.1]
PDGFRB (104627578): platelet-derived growth factor receptor beta [K05089; EC 2.7.10.1]
FN1 (104626353): fibronectin [K05717]
ITGA1 (104617854): integrin alpha-1 [K06480]
ITGA2 (104626386): integrin alpha-2 [K06481]
ITGA4 (104627276): integrin alpha-4 [K06483]
ITGA6 (104626097): integrin alpha-6 [K06485]
ITGA8 (104617523): integrin alpha-8 [K06584]
ITGAV (104626445): integrin alpha-V [K06487]
ITGB1 (104619310): integrin beta-1 [K05719]
ITGB2 (104620348): LOW QUALITY PROTEIN: integrin beta-2 [K06464]
ITGB3 (104618914): integrin beta-3 [K06493]
ITGB4 (104625132): integrin beta-4 [K06525]
ITGB6 (104614610): integrin beta-6 [K06589]
ITGB8 (104617823): integrin beta-8 [K06591]
KNG1 (104619522): LOW QUALITY PROTEIN: kininogen-1 [K03898]
BDKRB1 (104628492): B1 bradykinin receptor [K03915]
BDKRB2 (104613578): B2 bradykinin receptor [K03916]
CHRM2 (104623978): muscarinic acetylcholine receptor M2 [K04130]
CHRM3 (104621583): muscarinic acetylcholine receptor M3 [K04131]
CHRM4 (104620986): muscarinic acetylcholine receptor M4 [K04132]
CHRM5 (104622268): muscarinic acetylcholine receptor M5 [K04133]
C5 (104613804): complement C5 [K03994]
C6 (104618420): complement component C6 [K03995]
104618419: complement component C7-like [K03996]
C8A (104620289): complement component C8 alpha chain [K03997]
C8B (104628871): complement component C8 beta chain [K03998]
C9 (104624037): complement component C9 [K04000]
GNA12 (104623881): LOW QUALITY PROTEIN: guanine nucleotide-binding protein subunit alpha-12 [K04346]
GNA13 (104619761): guanine nucleotide-binding protein subunit alpha-13 [K04639]
GNG12 (104613545): guanine nucleotide-binding protein G(I)/G(S)/G(O) subunit gamma-12 [K04347]
BCAR1 (104617596): breast cancer anti-estrogen resistance protein 1 [K05726]
CRKL (104623778): crk-like protein [K04438]
104625661: dedicator of cytokinesis protein 1 [K13708]
SRC (104622411): proto-oncogene tyrosine-protein kinase Src [K05704; EC 2.7.10.2]
SOS2 (104621852): son of sevenless homolog 2 [K03099]
SOS1 (104619209): son of sevenless homolog 1 [K03099]
HRAS (104623545): GTPase HRas [K02833]
104615251: GTPase KRas [K07827]
NRAS (104617220): GTPase NRas [K07828]
RRAS2 (104626430): ras-related protein R-Ras2 [K07830]
MRAS (104626956): ras-related protein M-Ras [K07831]
ARHGEF6 (104626731): rho guanine nucleotide exchange factor 6 [K05729]
PIK3CB (104624332): phosphatidylinositol 4,5-bisphosphate 3-kinase catalytic subunit beta isoform [K00922; EC 2.7.1.153]
PIK3CA (104620606): LOW QUALITY PROTEIN: phosphatidylinositol 4,5-bisphosphate 3-kinase catalytic subunit alpha isoform [K00922; EC 2.7.1.153]
PIK3CD (104617346): phosphatidylinositol 4,5-bisphosphate 3-kinase catalytic subunit delta isoform [K00922; EC 2.7.1.153]
PIK3R2 (104621033): phosphatidylinositol 3-kinase regulatory subunit beta [K02649]
PIK3R3 (104623180): phosphatidylinositol 3-kinase regulatory subunit gamma [K02649]
104624052: guanine nucleotide exchange factor VAV3-like [K05730]
VAV1 (104618671): proto-oncogene vav [K05730]
TIAM1 (104622806): T-lymphoma invasion and metastasis-inducing protein 1 [K05731]
BRAF (104625045): serine/threonine-protein kinase B-raf [K04365; EC 2.7.11.1]
RAF1 (104627321): RAF proto-oncogene serine/threonine-protein kinase isoform X1 [K04366; EC 2.7.11.1]
MOS (104627989): proto-oncogene serine/threonine-protein kinase mos [K04367; EC 2.7.11.1]
104615077: dual specificity mitogen-activated protein kinase kinase 1 [K04368; EC 2.7.12.2]
MAP2K2 (104625875): dual specificity mitogen-activated protein kinase kinase 2 [K04369; EC 2.7.12.2]
MAPK1 (104626425): mitogen-activated protein kinase 1 [K04371; EC 2.7.11.24]
AKT2 (104624254): RAC-beta serine/threonine-protein kinase [K04456; EC 2.7.11.1]
AKT1 (104622496): RAC-alpha serine/threonine-protein kinase [K04456; EC 2.7.11.1]
AKT3 (104622682): RAC-gamma serine/threonine-protein kinase [K04456; EC 2.7.11.1]
RGCC (104619014): regulator of cell cycle RGCC [K26108]
ARHGEF12 (104620516): rho guanine nucleotide exchange factor 12 [K07532]
ARHGAP35 (104627151): rho GTPase-activating protein 35 [K05732]
RHOA (104626654): transforming protein RhoA [K04513]
104624139: ras-related C3 botulinum toxin substrate 1 [K04392]
104615543: ras-related C3 botulinum toxin substrate 2 [K07860]
RAC3 (104615615): ras-related C3 botulinum toxin substrate 3 [K07861]
CDC42 (104618010): cell division control protein 42 homolog isoform X1 [K04393]
104619371: serine/threonine-protein kinase PAK 1 [K04409; EC 2.7.11.1]
PAK2 (104617110): serine/threonine-protein kinase PAK 2 isoform X1 [K04410; EC 2.7.11.1]
104619758: serine/threonine-protein kinase PAK 3 isoform X1 [K05733; EC 2.7.11.1]
PAK5 (104627767): serine/threonine-protein kinase PAK 7 [K05736; EC 2.7.11.1]
PAK6 (104628733): serine/threonine-protein kinase PAK 6 isoform X1 [K05735; EC 2.7.11.1]
ARHGEF7 (104626123): rho guanine nucleotide exchange factor 7 isoform X1 [K13710]
ROCK1 (104625719): rho-associated protein kinase 1 [K04514; EC 2.7.11.39]
MYLK4 (104624388): myosin light chain kinase family member 4 [K00907; EC 2.7.11.18]
MYLK3 (104622613): myosin light chain kinase 3 [K00907; EC 2.7.11.18]
104621269: myosin light chain kinase, smooth muscle-like [K00907; EC 2.7.11.18]
104627645: serine/threonine-protein phosphatase PP1-alpha catalytic subunit [K06269; EC 3.1.3.16]
PPP1CB (104628260): serine/threonine-protein phosphatase PP1-beta catalytic subunit isoform X1 [K06269; EC 3.1.3.16]
104615600: LOW QUALITY PROTEIN: serine/threonine-protein phosphatase PP1-gamma catalytic subunit-like [K06269; EC 3.1.3.16]
PPP1R12A (104622247): protein phosphatase 1 regulatory subunit 12A [K06270]
104620281: protein phosphatase 1 regulatory subunit 12B-like [K12329]
104626221: myosin regulatory light chain 2A, cardiac muscle isoform [K10351]
104617679: LOW QUALITY PROTEIN: myosin regulatory light chain 2, atrial isoform-like [K12754]
MYL9 (104617296): myosin regulatory light polypeptide 9 isoform X1 [K12755]
104625407: myosin regulatory light chain 2B, cardiac muscle isoform [K12756]
104616059: myosin regulatory light chain 2, smooth muscle minor isoform isoform X1 [K12757]
104622652: myosin regulatory light chain 2, smooth muscle minor isoform-like isoform X1 [K12757]
MYH10 (104624281): myosin-10 isoform X1 [K10352]
MYH9 (104622763): myosin-9 [K10352]
MYH11 (104619496): LOW QUALITY PROTEIN: myosin-11 [K10352]
DIAPH2 (104628325): protein diaphanous homolog 2 [K05741]
SLC9A1 (104624089): sodium/hydrogen exchanger 1 [K05742]
PIP5K1B (104617548): phosphatidylinositol 4-phosphate 5-kinase type-1 beta [K00889; EC 2.7.1.68]
PIP5K1C (104617631): phosphatidylinositol 4-phosphate 5-kinase type-1 gamma [K00889; EC 2.7.1.68]
PIP5K1A (104622812): phosphatidylinositol 4-phosphate 5-kinase type-1 alpha [K00889; EC 2.7.1.68]
PIP4K2B (104618657): phosphatidylinositol 5-phosphate 4-kinase type-2 beta [K00920; EC 2.7.1.149]
104619090: phosphatidylinositol 5-phosphate 4-kinase type-2 alpha [K00920; EC 2.7.1.149]
PIKFYVE (104617571): 1-phosphatidylinositol 3-phosphate 5-kinase [K00921; EC 2.7.1.150]
LIMK2 (104627172): LIM domain kinase 2 [K05744; EC 2.7.11.1]
ENAH (104617512): protein enabled homolog isoform X1 [K05746]
WASL (104614955): neural Wiskott-Aldrich syndrome protein [K23612]
WASF2 (104618266): wiskott-Aldrich syndrome protein family member 2 [K05748]
CYFIP1 (104620883): cytoplasmic FMR1-interacting protein 1 isoform X1 [K05749]
104618679: cytoplasmic FMR1-interacting protein 2 [K05749]
NCKAP1 (104622314): nck-associated protein 1 [K05750]
ABI2 (104624984): abl interactor 2 [K05751]
WASF1 (104615030): wiskott-Aldrich syndrome protein family member 1 [K05753]
ACTR2 (104623126): actin-related protein 2 [K17260]
104623731: actin-related protein 3B [K18584]
ACTR3 (104617010): actin-related protein 3 [K18584]
104627965: actin-related protein 2/3 complex subunit 1A [K05757]
ARPC2 (104625245): actin-related protein 2/3 complex subunit 2 [K05758]
ARPC3 (104625255): actin-related protein 2/3 complex subunit 3 [K05756]
ARPC4 (104620025): actin-related protein 2/3 complex subunit 4 [K05755]
ARPC5L (104620295): actin-related protein 2/3 complex subunit 5-like protein [K05754]
ARPC5 (104615976): actin-related protein 2/3 complex subunit 5 [K05754]
104624976: actin, cytoplasmic 1-like [K05692]
104628652: actin, cytoplasmic 1 isoform X1 [K05692]
ACTG1 (104619596): actin, cytoplasmic 2 isoform X1 [K05692]
PFN2 (104626241): profilin-2 [K05759]
PFN3 (104623504): profilin-3 [K05759]
PFN4 (104615323): profilin-4 [K05759]
PXN (104614783): paxillin [K05760]
EZR (104619122): ezrin isoform X1 [K08007]
RDX (104619058): LOW QUALITY PROTEIN: radixin [K05762]
MSN (104621446): moesin [K05763]
TMSB4X (104615313): thymosin beta-4 [K05764]
CFL2 (104623923): cofilin-2 [K05765]
SSH2 (104626525): protein phosphatase Slingshot homolog 2 [K05766; EC 3.1.3.16, 3.1.3.48]
SSH1 (104614254): protein phosphatase Slingshot homolog 1 [K05766; EC 3.1.3.16, 3.1.3.48]
VCL (104620472): vinculin [K05700]
IQGAP2 (104619979): ras GTPase-activating-like protein IQGAP2 [K05767]
GSN (104621064): gelsolin [K05768]
SCIN (104626742): adseverin [K05768]
104619303: alpha-actinin-1 isoform X1 [K05699]
104616489: adenomatous polyposis coli protein-like [K02085]
APC (104621874): LOW QUALITY PROTEIN: adenomatous polyposis coli protein [K02085]
104620043: uncharacterized protein LOC104620043 [K05769]

The pathway described above: Regulation of actin cytoskeleton - Phaethon lepturus (White-tailed tropicbird)
KEGG pathway plet04810
Class: Cellular Processes > Cell motility
